Organism: Candidatus Hamiltonella defensa 5AT (Acyrthosiphon pisum). Proteins placed by automatic annotation (unreviewed entries).

Sub-pathway: acetyl-CoA from acetate
Step 1 of 2: acetate kinase (EC 2.7.2.1). Genes: ackA (HDEF_1644, C4K6R3)
  acetate + ATP = acetyl phosphate + ADP [RHEA:11352]
Step 2 of 2: phosphate acetyltransferase (EC 2.3.1.8). Genes: pta (HDEF_1643, C4K6R2)
  acetyl-CoA + phosphate = acetyl phosphate + CoA [RHEA:19521]

Pathway: acetyl-CoA biosynthesis (metabolic intermediate biosynthesis) in Candidatus Hamiltonella defensa 5AT (Acyrthosiphon pisum).
